Polypeptide chain elongation in Streptomyces paludis

Class: Protein biosynthesis. Proteins placed by automatic annotation (unreviewed entries).

Other members. Genes: efp (DVK44_03290, A0A345HJJ4)
